beta-Lactam resistance - Methylophilus sp. TWE2
KEGG pathway meu01501
Organism: Methylophilus sp. TWE2 (Prokaryotes > Bacteria > Betaproteobacteria > Methylophilus)
Projected from a reference pathway through KEGG orthologs, so not all of it need apply to this organism.
Class: Human Diseases > Drug resistance: antimicrobial

Interactions and regulation (reference wiring, genes placed by orthology)
* beta-Lactam antibiotics inhibits ACJ67_00910 [mrcA], ACJ67_00565 [mrdA], ACJ67_12540 [ftsI] and the complex of ACJ67_00640 [acrB] group (ACJ67_00640 [acrB], ACJ67_01175 [acrB], ACJ67_02880 [acrB], ACJ67_11595 [acrB], ACJ67_13195 [acrB], ACJ67_10265 [mexY]) + ACJ67_00635 [acrA] group (ACJ67_00635 [acrA], ACJ67_01180 [acrA], ACJ67_02875 [acrA], ACJ67_11590 [acrA], ACJ67_13190 [acrA], ACJ67_10270 [mexX]) + ACJ67_00900 [tolC] group (ACJ67_00900 [tolC], ACJ67_12150 [tolC], ACJ67_13575 [tolC], ACJ67_01170 [oprM], ACJ67_02885 [oprM], ACJ67_10260 [oprM]).
* beta-Lactam antibiotics indirectly activates ACJ67_14140 [ampG].
* ACJ67_14140 [ampG] indirectly activates ACJ67_05330 [nagZ].
* ACJ67_10275 [mexZ] represses expression of ACJ67_10270 [mexX] and ACJ67_10265 [mexY].

Genes
* ACJ67_14140: hypothetical protein [K08218]
* ACJ67_05330: beta-hexosaminidase [K01207; EC 3.2.1.52]
* ACJ67_10275: TetR family transcriptional regulator [K18129]
* ACJ67_10270: multidrug transporter [K18094]
* ACJ67_10265: multidrug transporter [K18095]
* ACJ67_00635: hypothetical protein [K03585]
* ACJ67_01180: hemolysin D [K03585]
* ACJ67_02875: secretion protein HlyD [K03585]
* ACJ67_11590: RND transporter MFP subunit [K03585]
* ACJ67_13190: metal transporter [K03585]
* ACJ67_00640: ACR/RND family transmembrane transporter [K18138]
* ACJ67_01175: multidrug transporter AcrB [K18138]
* ACJ67_02880: RND transporter [K18138]
* ACJ67_11595: RND transporter [K18138]
* ACJ67_13195: acriflavin resistance protein [K18138]
* ACJ67_01170: RND transporter [K18139]
* ACJ67_02885: RND transporter [K18139]
* ACJ67_10260: multidrug transporter [K18139]
* ACJ67_00900: transporter [K12340]
* ACJ67_12150: transporter [K12340]
* ACJ67_13575: type I secretion protein TolC [K12340]
* ACJ67_00910: penicillin-binding protein 1A [K05366; EC 2.4.99.28, 3.4.16.4]
* ACJ67_00565: penicillin-binding protein [K05515; EC 3.4.16.4]
* ACJ67_12540: cell division protein [K03587; EC 3.4.16.4]
